MapMan bin: Cytoskeleton organisation > microtubular network > Kinesin microtubule-based motor protein activities > motor protein (Kinesin-6)
Species: Medicago truncatula
Database: MapMan bin assignment (PLAZA 5.0)
Identifier: 20.1.3.5
Parent bin: Cytoskeleton organisation > microtubular network > Kinesin microtubule-based motor protein activities

Genes assigned to this bin (1):
- Medtr3g113630
